Phosphotransferase system (PTS) - Streptomyces coralus
KEGG pathway scoa02060
Organism: Streptomyces coralus (Prokaryotes > Bacteria > Actinomycetota > Streptomyces)
Projected from a reference pathway through KEGG orthologs, so not all of it need apply to this organism.
Class: Environmental Information Processing > Membrane transport

## Interactions and regulation (reference wiring, genes placed by orthology)
* Key: -> activation, -| inhibition, => induced expression, =| repressed expression, --- binding, -+- dissociation, ..> indirect effect, -/- lost interaction, ... state change.
* ptsP -> QU709_10135 [ptsH] (phosphorylation)
* QU709_10135 [ptsH] -> QU709_36815 [crr]; QU709_26520 [nagE]/QU709_26525 [nagE]; QU709_25885 [manP] (phosphorylation)
* QU709_36815 [crr] is linked to D-Glucose 6-phosphate (relation type not given)
* QU709_26520 [nagE]/QU709_26525 [nagE] is linked to N-Acetyl-D-glucosamine 6-phosphate (relation type not given)
* QU709_36815 [crr] is linked to Maltose 6'-phosphate/D-Glucose 6-phosphate (relation type not given)
* QU709_36815 [crr] is linked to Arbutin 6-phosphate/Salicin 6-phosphate/6-Phospho-beta-D-glucosyl-(1,4)-D-glucose (relation type not given)
* QU709_36815 [crr] is linked to N-Acetylmuramic acid 6-phosphate (relation type not given)
* QU709_36815 [crr] is linked to alpha,alpha'-Trehalose 6-phosphate (relation type not given)
* QU709_25885 [manP] -> D-Mannose 6-phosphate (phosphorylation)
* QU709_10135 [ptsH] -> QU709_24745 [fruA]/QU709_24970 [fruA] (phosphorylation)
* D-Glucose is linked to QU709_36815 [crr] (relation type not given)
* pfkB is linked to beta-D-Fructose 1,6-bisphosphate (relation type not given)
* N-Acetyl-D-glucosamine is linked to QU709_26520 [nagE]/QU709_26525 [nagE] (relation type not given)
* Maltose/D-Glucose is linked to QU709_36815 [crr] (relation type not given)
* Arbutin/Salicin/Cellobiose is linked to QU709_36815 [crr] (relation type not given)
* alpha,alpha-Trehalose is linked to QU709_36815 [crr] (relation type not given)
* N-Acetylmuramate is linked to QU709_36815 [crr] (relation type not given)
* D-Mannose -> QU709_25885 [manP] (phosphorylation)

## Genes
* ptsP (QU709_36810): phosphoenolpyruvate--protein phosphotransferase [K08483; EC 2.7.3.9]
* QU709_10135: HPr family phosphocarrier protein [K02784]
* QU709_36815: PTS glucose transporter subunit IIA [K02777; EC 2.7.1.-]
* QU709_26520: PTS transporter subunit EIIC [K02804; EC 2.7.1.193]
* QU709_26525: PTS transporter subunit EIIC [K02804; EC 2.7.1.193]
* QU709_25885: fructose-specific PTS transporter subunit EIIC [K25814; EC 2.7.1.191]
* QU709_24745: fructose-specific PTS transporter subunit EIIC [K02770; EC 2.7.1.202]
* QU709_24970: PTS fructose transporter subunit IIC [K02770; EC 2.7.1.202]
* pfkB (QU709_24740): 1-phosphofructokinase [K00882; EC 2.7.1.56]
